Malonyl-CoA biosynthesis in Hydrogenophaga aromaticivorans

Class: Lipid metabolism. Proteins placed by automatic annotation (unreviewed entries).

Sub-pathway: malonyl-CoA from acetyl-CoA
Step 1 of 1: biotin carboxylase (EC 6.3.4.14). Genes: accC (F3K02_00385, A0A7Y8KW87)
  N(6)-biotinyl-L-lysyl-[protein] + hydrogencarbonate + ATP = N(6)-carboxybiotinyl-L-lysyl-[protein] + ADP + phosphate + H(+) [RHEA:13501]
Step 1 of 1: acetyl-CoA carboxytransferase (EC 2.1.3.15). Genes: accD (F3K02_10695, A0A7Y8GWI7), accA (F3K02_09285, A0A7Y8GWL6)
  N(6)-carboxybiotinyl-L-lysyl-[protein] + acetyl-CoA = N(6)-biotinyl-L-lysyl-[protein] + malonyl-CoA [RHEA:54728]

Not placed at a step:
Member: propionyl-CoA carboxylase (EC 6.4.1.3). Genes: accC (F3K02_04730, A0A7Y8GUW0)
  propanoyl-CoA + hydrogencarbonate + ATP = (S)-methylmalonyl-CoA + ADP + phosphate + H(+) [RHEA:23720]
